Organism: Amniculibacterium G2-70, genome GCF_014353055.1 (Bacteroidota); 7 of 11 orthologous groups of one pathway present.

- Cdd, Cytidine deaminase (COG0295; EC 3.5.4.5): H9Q20_RS10075 (WP_124639782.1, 159 aa)
  (1) cytidine + H2O + H(+) = uridine + NH4(+). (2) 2'-deoxycytidine + H2O + H(+) = 2'-deoxyuridine + NH4(+)
- Upp, Uracil phosphoribosyltransferase (COG0035; EC 2.4.2.9): H9Q20_RS04205 (WP_124642354.1, 216 aa)
  UMP + diphosphate = 5-phospho-alpha-D-ribose 1-diphosphate + uracil
- Udk, Uridine kinase (COG0572; EC 2.7.1.48): H9Q20_RS01080 (WP_124641728.1, 205 aa)
  (1) uridine + ATP = UMP + ADP + H(+). (2) cytidine + ATP = CMP + ADP + H(+)
- NrdB, Ribonucleotide reductase beta subunit (COG0208; EC 1.17.4.1): H9Q20_RS09785 (WP_187477617.1, 324 aa)
  a 2'-deoxyribonucleoside 5'-diphosphate + [thioredoxin]-disulfide + H2O = a ribonucleoside 5'-diphosphate + [thioredoxin]-dithiol
- NrdA, Ribonucleotide reductase alpha subunit (COG0209; EC 1.17.4.1): H9Q20_RS00075 (WP_124642089.1, 851 aa), H9Q20_RS09795 (WP_124640218.1, 551 aa)
  a 2'-deoxyribonucleoside 5'-diphosphate + [thioredoxin]-disulfide + H2O = a ribonucleoside 5'-diphosphate + [thioredoxin]-dithiol
- Tdk, Thymidine kinase (COG1435; EC 2.7.1.21): H9Q20_RS06580 (WP_124641447.1, 194 aa)
  thymidine + ATP = dTMP + ADP + H(+)
- Udp, Uridine phosphorylase (COG2820; EC 2.4.2.3): H9Q20_RS00465 (WP_187478042.1, 284 aa)
  uridine + phosphate = alpha-D-ribose 1-phosphate + uracil
Not found in this genome: SsnA (COG0402), PyrR (COG2065), DeoA (COG0213), URH1 (COG1957)

Pathway or system: Pyrimidine salvage.
